Organism: Neobacillus notoginsengisoli. Proteins placed by automatic annotation (unreviewed entries).

Sub-pathway: L-arginine from L-ornithine and carbamoyl phosphate
Step 2 of 3: argininosuccinate synthase (EC 6.3.4.5). Genes: argG (D1B31_20820, A0A417YJU2)
  L-citrulline + L-aspartate + ATP = 2-(N(omega)-L-arginino)succinate + AMP + diphosphate + H(+) [RHEA:10932]
Step 3 of 3: argininosuccinate lyase (EC 4.3.2.1). Genes: argH (D1B31_20815, A0A417YJW7), argH (D1B31_03775, A0A417YYJ9)
  2-(N(omega)-L-arginino)succinate = fumarate + L-arginine [RHEA:24020]

Not placed at a step:
Other members. Genes: argR (D1B31_09300, A0A417YUZ9)

Pathway: L-arginine biosynthesis (amino-acid biosynthesis) in Neobacillus notoginsengisoli.
